Organism: Knoellia subterranea KCTC 19937. Proteins placed by automatic annotation (unreviewed entries).

Sub-pathway: alpha-ribazole from 5,6-dimethylbenzimidazole
Step 1 of 2: nicotinate-nucleotide--dimethylbenzimidazole phosphoribosyltransferase (EC 2.4.2.21). Genes: N803_17530 (A0A0A0JI60)
  5,6-dimethylbenzimidazole + nicotinate beta-D-ribonucleotide = alpha-ribazole 5'-phosphate + nicotinate + H(+) [RHEA:11196]

Pathway: alpha-ribazole biosynthesis (nucleoside biosynthesis) in Knoellia subterranea KCTC 19937.
